# Chromatin organisation > nucleosome remodeling > SWI/SNF chromatin remodeling complexes > plant-specific components > component LFR

Organism: Secale cereale
Source: MapMan bin assignment (PLAZA 5.0)

Genes assigned to this bin (1):
- GWHGASIY031988

Identifier: 12.4.1.3.1
Parent bin: Chromatin organisation > nucleosome remodeling > SWI/SNF chromatin remodeling complexes > plant-specific components
